A KEGG organism pathway
Organism: Mycoplasma anserisalpingitidis (Prokaryotes > Bacteria > Mycoplasmatota > Mycoplasma)
Genes are placed on KEGG's reference pathway by orthology. The organism may not use every step.
Only part of this genome's gene assignments is listed here.

Reaction sequence 1 (genes listed for only part of it):
Step 1: D-Ribulose 5-phosphate + Formaldehyde => D-arabino-Hex-3-ulose 6-phosphate. Reaction R05338.
Step 2: D-arabino-Hex-3-ulose 6-phosphate => D-Fructose 6-phosphate. Reaction R05339.
Step 3: D-Fructose 6-phosphate => D-Fructose 1,6-bisphosphate. ATP + D-Fructose 6-phosphate <=> ADP + D-Fructose 1,6-bisphosphate (R00756, EC 2.7.1.11). Catalysed by 6-phosphofructokinase 1: pfkA (FRW55_02600).
Step 4: D-Fructose 1,6-bisphosphate <=> D-Glyceraldehyde 3-phosphate. D-Fructose 1,6-bisphosphate <=> Glycerone phosphate + D-Glyceraldehyde 3-phosphate (R01068, EC 4.1.2.13). Catalysed by fructose-bisphosphate aldolase, class II: fba (FRW55_00310).

This pathway is Methane metabolism - Mycoplasma anserisalpingitidis.
KEGG pathway mans00680
Class: Metabolism > Energy metabolism
